IMP biosynthesis via salvage pathway in Weissella soli

Class: Purine metabolism. Proteins placed by automatic annotation (unreviewed entries).

Sub-pathway: IMP from hypoxanthine
Step 1 of 1: hypoxanthine phosphoribosyltransferase (EC 2.4.2.8). Genes: DFP99_1483 (A0A288QV28)
  IMP + diphosphate = hypoxanthine + 5-phospho-alpha-D-ribose 1-diphosphate [RHEA:17973]
  GMP + diphosphate = guanine + 5-phospho-alpha-D-ribose 1-diphosphate [RHEA:25424]
Step 1 of 1: hypoxanthine phosphoribosyltransferase (EC 2.4.2.8). Genes: DFP99_1530 (A0A288Q743)
  GMP + diphosphate = guanine + 5-phospho-alpha-D-ribose 1-diphosphate [RHEA:25424]
  IMP + diphosphate = hypoxanthine + 5-phospho-alpha-D-ribose 1-diphosphate [RHEA:17973]
